A KEGG organism pathway
Organism: Bombus fervidus (golden northern bumble bee)
Genes are placed on KEGG's reference pathway by orthology. The organism may not use every step.
Only part of this genome's gene assignments is listed here.

Reaction sequence 1 (genes listed for only part of it):
Step 1: L-Methionine => S-Adenosyl-L-methionine. Orthophosphate + Diphosphate + S-Adenosyl-L-methionine <=> ATP + L-Methionine + H2O (R00177, EC 2.5.1.6). Catalysed by S-adenosylmethionine synthetase: Sam-s (139986881).
Step 2: S-Adenosyl-L-methionine => S-Adenosyl-L-homocysteine. Reaction R04858.
Step 3: S-Adenosyl-L-homocysteine => L-Homocysteine. Reaction R00192.
Step 4: L-Serine + L-Homocysteine => L-Cystathionine. L-Serine + L-Homocysteine <=> L-Cystathionine + H2O (R01290, EC 4.2.1.22). Catalysed by cystathionine beta-synthase: Cbs (139992645).

Further reactions:
- S-Methyl-5-thio-D-ribose 1-phosphate <=> S-Methyl-5-thio-D-ribulose 1-phosphate (R04420, EC 5.3.1.23). Catalysed by methylthioribose-1-phosphate isomerase: LOC139987591 (139987591).
- 4-Methylthio-2-oxobutanoic acid => L-Methionine. 4-Methylthio-2-oxobutanoic acid + L-Glutamate <=> L-Methionine + 2-Oxoglutarate (R07396, EC 2.6.1.5). Catalysed by tyrosine aminotransferase: Tat (139995496).
- L-Cystathionine => L-Homocysteine. L-Cystathionine + H2O <=> L-Homocysteine + Ammonia + Pyruvate (R01286, EC 4.4.1.13). Catalysed by kynurenine---oxoglutarate transaminase / cysteine-S-conjugate beta-lyase / glutamine---phenylpyruvate transaminase: Kyat (139986025).
- L-Homocysteine => L-Methionine. S-Methyl-L-methionine + L-Homocysteine <=> 2 L-Methionine (R11063, EC 2.1.1.10). Catalysed by homocysteine S-methyltransferase: LOC139989785 (139989785), LOC139989786 (139989786).
- (S)-2-Aminobutanoate => gamma-L-Glutamyl-L-2-aminobutyrate. ATP + L-Glutamate + (S)-2-Aminobutanoate <=> ADP + Orthophosphate + gamma-L-Glutamyl-L-2-aminobutyrate (R10993, EC 6.3.2.2). Catalysed by glutamate---cysteine ligase catalytic subunit: Gclc (139986397).
- L-Cysteine <=> Pyruvate. L-Cysteine + H2O <=> Hydrogen sulfide + Pyruvate + Ammonia (R00782, EC 4.4.1.13). Catalysed by kynurenine---oxoglutarate transaminase / cysteine-S-conjugate beta-lyase / glutamine---phenylpyruvate transaminase: Kyat.
- L-Cystine => Thiocysteine. L-Cystine + H2O <=> Pyruvate + Ammonia + Thiocysteine (R02408, EC 4.4.1.13). Catalysed by kynurenine---oxoglutarate transaminase / cysteine-S-conjugate beta-lyase / glutamine---phenylpyruvate transaminase: Kyat.
- (2R)-3-Sulfolactate <=> 3-Sulfopyruvate. (2R)-3-Sulfolactate + NAD+ <=> 3-Sulfopyruvate + NADH + H+ (R07136, EC 1.1.1.37). Catalysed by malate dehydrogenase: LOC139988362 (139988362), Mdh2 (139993889).

This pathway is Cysteine and methionine metabolism - Bombus fervidus (golden northern bumble bee).
KEGG pathway bfer00270
Class: Metabolism > Amino acid metabolism
